Organism: Selaginella moellendorffii
Source: MapMan bin assignment (PLAZA 5.0)

Genes assigned to this bin (1):
- SMO141G0040

MapMan bin: RNA biosynthesis > RNA polymerase II-dependent transcription > transcription initiation > TFIIh basal transcription factor complex > core module > component SSL1
Identifier: 15.3.3.5.1.2
Parent bin: RNA biosynthesis > RNA polymerase II-dependent transcription > transcription initiation > TFIIh basal transcription factor complex > core module
